Pathway: Monobactam biosynthesis - Gloeothece citriformis
KEGG pathway cyc00261
Organism: Gloeothece citriformis (Prokaryotes > Bacteria > Cyanobacteriota > Gloeothece)
Projected from a reference pathway through KEGG orthologs, so not all of it need apply to this organism.
Class: Metabolism > Biosynthesis of other secondary metabolites

Reactions:
L-Aspartate => 4-Phospho-L-aspartate. ATP + L-Aspartate <=> ADP + 4-Phospho-L-aspartate (R00480, EC 2.7.2.4). Catalysed by aspartate kinase: PCC7424_3243.
Sulfate => Adenylyl sulfate. ATP + Sulfate <=> Diphosphate + Adenylyl sulfate (R00529, EC 2.7.7.4). Catalysed by sulfate adenylyltransferase: PCC7424_0758.
Pyruvate + L-Aspartate 4-semialdehyde => (2S,4S)-4-Hydroxy-2,3,4,5-tetrahydrodipicolinate. L-Aspartate 4-semialdehyde + Pyruvate <=> (2S,4S)-4-Hydroxy-2,3,4,5-tetrahydrodipicolinate + H2O (R10147, EC 4.3.3.7). Catalysed by 4-hydroxy-tetrahydrodipicolinate synthase: PCC7424_0756.
(2S,4S)-4-Hydroxy-2,3,4,5-tetrahydrodipicolinate => 2,3,4,5-Tetrahydrodipicolinate. 2,3,4,5-Tetrahydrodipicolinate + NAD+ + H2O <=> (2S,4S)-4-Hydroxy-2,3,4,5-tetrahydrodipicolinate + NADH + H+ (R04198, EC 1.17.1.8). Catalysed by 4-hydroxy-tetrahydrodipicolinate reductase: PCC7424_0311.
(2S,4S)-4-Hydroxy-2,3,4,5-tetrahydrodipicolinate => 2,3,4,5-Tetrahydrodipicolinate. 2,3,4,5-Tetrahydrodipicolinate + NADP+ + H2O <=> (2S,4S)-4-Hydroxy-2,3,4,5-tetrahydrodipicolinate + NADPH + H+ (R04199, EC 1.17.1.8). Catalysed by 4-hydroxy-tetrahydrodipicolinate reductase: PCC7424_0311.

Other genes on the map:
PCC7424_0757: aspartate-semialdehyde dehydrogenase [K00133; EC 1.2.1.11]
